# Inositol phosphate metabolism - Sinomicrobium kalidii
KEGG pathway sinh00562
Organism: Sinomicrobium kalidii (Prokaryotes > Bacteria > Bacteroidota > Sinomicrobium)
Projected from a reference pathway through KEGG orthologs, so not all of it need apply to this organism.
Only part of this genome's gene assignments is listed here.
Class: Metabolism > Carbohydrate metabolism

Reactions:
- Glycerone phosphate => D-Glyceraldehyde 3-phosphate. D-Glyceraldehyde 3-phosphate <=> Glycerone phosphate (R01015, EC 5.3.1.1). Catalysed by triosephosphate isomerase (TIM): tpiA (LS482_17755).
